Organism: Leptospira wolbachii serovar Codice str. CDC. Proteins placed by automatic annotation (unreviewed entries).

Sub-pathway: pyridoxal 5'-phosphate from pyridoxine 5'-phosphate
Step 1 of 1: pyridoxal 5'-phosphate synthase (EC 1.4.3.5). Genes: pdxH (LEP1GSC195_1901, R9A0C7)
  pyridoxine 5'-phosphate + O2 = pyridoxal 5'-phosphate + H2O2 [RHEA:15149]
  pyridoxamine 5'-phosphate + O2 + H2O = pyridoxal 5'-phosphate + H2O2 + NH4(+) [RHEA:15817]

Pathway: pyridoxal 5'-phosphate salvage (cofactor metabolism) in Leptospira wolbachii serovar Codice str. CDC.
